# Nucleotide metabolism > pyrimidines > de novo biosynthesis

Organism: Micromonas commoda
Source: MapMan bin assignment (PLAZA 5.0)

Nucleotide metabolism > pyrimidines > de novo biosynthesis > carbamoyl phosphate synthetase heterodimer (2):
MCO05G701 MCO07G210

Nucleotide metabolism > pyrimidines > de novo biosynthesis > aspartate transcarbamoylase (1):
- MCO06G271

Nucleotide metabolism > pyrimidines > de novo biosynthesis > dihydroorotase (1):
- MCO16G183

Nucleotide metabolism > pyrimidines > de novo biosynthesis > UMP synthase (1):
- MCO07G762

Nucleotide metabolism > pyrimidines > de novo biosynthesis > CTP synthetase (1):
- MCO01G579

Identifier: 6.2.1
Parent bin: Nucleotide metabolism > pyrimidines
Child terms with annotated genes: Nucleotide metabolism > pyrimidines > de novo biosynthesis > carbamoyl phosphate synthetase heterodimer (2); Nucleotide metabolism > pyrimidines > de novo biosynthesis > aspartate transcarbamoylase (1); Nucleotide metabolism > pyrimidines > de novo biosynthesis > dihydroorotase (1); Nucleotide metabolism > pyrimidines > de novo biosynthesis > UMP synthase (1); Nucleotide metabolism > pyrimidines > de novo biosynthesis > CTP synthetase (1)
